Organism: Quercus lobata
Source: MapMan bin assignment (PLAZA 5.0)

Genes assigned to this bin (4):
LOC115982547, QL03p008823, QL03p012966, QL03p013013

MapMan bin: Protein homeostasis > proteolysis > cysteine-type peptidase activities > C15-class pyrrolidone-carboxylate peptidase
Identifier: 19.4.1.4
Parent bin: Protein homeostasis > proteolysis > cysteine-type peptidase activities
